Organism: Blautia argi. Proteins placed by automatic annotation (unreviewed entries).

Sub-pathway: D-fructose 6-phosphate from N-acetylneuraminate
Step 3 of 5: N-acylglucosamine-6-phosphate 2-epimerase (EC 5.1.3.9). Genes: nanE (DQQ01_00070, A0A2Z4U765)
  an N-acyl-D-glucosamine 6-phosphate = an N-acyl-D-mannosamine 6-phosphate [RHEA:23932]
Step 5 of 5: glucosamine-6-phosphate deaminase (EC 3.5.99.6). Genes: nagB (DQQ01_03090, A0A2Z4U924)
  alpha-D-glucosamine 6-phosphate + H2O = beta-D-fructose 6-phosphate + NH4(+) [RHEA:12172]

Pathway: N-acetylneuraminate degradation (amino-sugar metabolism) in Blautia argi.
